Steroid biosynthesis - Dendronephthya gigantea (soft corals)
KEGG pathway dgt00100
Organism: Dendronephthya gigantea (soft corals) (Eukaryotes > Animals > other Eumetazoa > Cnidarians)
Projected from a reference pathway through KEGG orthologs, so not all of it need apply to this organism.
Class: Metabolism > Lipid metabolism

[Reactions]
4alpha-Methylfecosterol <=> 24-Methylenelophenol (R07484, EC 5.3.3.5). Catalysed by cholestenol Delta-isomerase: 114519379.
Delta7-Avenasterol => 5-Dehydroavenasterol. Delta7-Avenasterol + 2 Ferrocytochrome b5 + Oxygen + 2 H+ <=> 5-Dehydroavenasterol + 2 Ferricytochrome b5 + 2 H2O (R07486, EC 1.14.19.20). Catalysed by Delta7-sterol 5-desaturase: 114523409.
5-Dehydroavenasterol <=> Isofucosterol (R07487, EC 1.3.1.21). Catalysed by 7-dehydrocholesterol reductase: 114531730.
Episterol => 5-Dehydroepisterol. Episterol + 2 Ferrocytochrome b5 + Oxygen + 2 H+ <=> 5-Dehydroepisterol + 2 Ferricytochrome b5 + 2 H2O (R07491, EC 1.14.19.20). Catalysed by Delta7-sterol 5-desaturase: 114523409.
5-Dehydroepisterol <=> 24-Methylenecholesterol (R07492, EC 1.3.1.21). Catalysed by 7-dehydrocholesterol reductase: 114531730.
4,4-Dimethyl-5alpha-cholesta-8,14,24-trien-3beta-ol => 14-Demethyllanosterol. 14-Demethyllanosterol + NADP+ <=> 4,4-Dimethyl-5alpha-cholesta-8,14,24-trien-3beta-ol + NADPH + H+ (R05639, EC 1.3.1.70). Catalysed by Delta14-sterol reductase (lamin-B receptor): 114532513.
5alpha-Cholest-8-en-3beta-ol => Lathosterol. Lathosterol <=> 5alpha-Cholest-8-en-3beta-ol (R03353, EC 5.3.3.5). Catalysed by cholestenol Delta-isomerase: 114519379.
Lathosterol => 7-Dehydrocholesterol. Lathosterol + 2 Ferrocytochrome b5 + Oxygen + 2 H+ <=> 7-Dehydrocholesterol + 2 Ferricytochrome b5 + 2 H2O (R07215, EC 1.14.19.20). Catalysed by Delta7-sterol 5-desaturase: 114523409.
7-Dehydrocholesterol => Cholesterol. Cholesterol + NAD+ <=> 7-Dehydrocholesterol + NADH + H+ (R01451, EC 1.3.1.21). Catalysed by 7-dehydrocholesterol reductase: 114531730.
7-Dehydrocholesterol => Cholesterol. Cholesterol + NADP+ <=> 7-Dehydrocholesterol + NADPH + H+ (R01456, EC 1.3.1.21). Catalysed by 7-dehydrocholesterol reductase: 114531730.
Episterol => 5,7,24(28)-Ergostatrienol. Episterol + 2 Ferrocytochrome b5 + Oxygen + 2 H+ <=> 5,7,24(28)-Ergostatrienol + 2 Ferricytochrome b5 + 2 H2O (R07505). Catalysed by Delta7-sterol 5-desaturase: 114523409.
Zymosterol <=> 5alpha-Cholesta-7,24-dien-3beta-ol (R04804, EC 5.3.3.5). Catalysed by cholestenol Delta-isomerase: 114519379.
Cholesterol <=> Cholesterol ester. Acyl-CoA + Cholesterol <=> CoA + Cholesterol ester (R01461, EC 2.3.1.26). Catalysed by sterol O-acyltransferase: 114516569.
Cholesterol ester => Cholesterol. Cholesterol ester + H2O <=> Cholesterol + Fatty acid (R01462, EC 3.1.1.13). Catalysed by lysosomal acid lipase/cholesteryl ester hydrolase: 114520869, 114521133, 114532863.
